Ether lipid biosynthesis in Cyclopterus lumpus

Class: Glycerolipid metabolism. Proteins placed by automatic annotation (unreviewed entries).

Member: alkylglycerone-phosphate synthase (EC 2.5.1.26). Genes: agps (A0A8C3ARD7)
  a long chain fatty alcohol + a 1-acylglycerone 3-phosphate = a 1-O-alkylglycerone 3-phosphate + a long-chain fatty acid + H(+) [RHEA:36171]
Member: alkylglycerone-phosphate synthase (EC 2.5.1.26). Genes: agps (A0A8C3AQH3)
  a long chain fatty alcohol + a 1-acylglycerone 3-phosphate = a 1-O-alkylglycerone 3-phosphate + a long-chain fatty acid + H(+) [RHEA:36171]
  1-hexadecanoylglycerone 3-phosphate + hexadecan-1-ol = 1-O-hexadecylglycerone 3-phosphate + hexadecanoate + H(+) [RHEA:40659]
  1-hexadecanoylglycerone 3-phosphate + a long-chain fatty acid = a 1-acylglycerone 3-phosphate + hexadecanoate [RHEA:40727]
Member: alkylglycerone-phosphate synthase (EC 2.5.1.26). Genes: agps (A0A8C3APX6)
  a long chain fatty alcohol + a 1-acylglycerone 3-phosphate = a 1-O-alkylglycerone 3-phosphate + a long-chain fatty acid + H(+) [RHEA:36171]
  1-hexadecanoylglycerone 3-phosphate + a long-chain fatty acid = a 1-acylglycerone 3-phosphate + hexadecanoate [RHEA:40727]
  1-hexadecanoylglycerone 3-phosphate + hexadecan-1-ol = 1-O-hexadecylglycerone 3-phosphate + hexadecanoate + H(+) [RHEA:40659]
